Alanine, aspartate and glutamate metabolism in unclassified Holdemanella (metagenomic species pangenome msp_0981)
Subsystem of Gut microbiome atlas model msp_0981, a genome-scale metabolic model of unclassified Holdemanella (metagenomic species pangenome msp_0981). It holds 15 reactions.
The model file names no subsystems; reactions are grouped by the subsystem or pathway that their identifiers have in BiGG, VMH, KEGG or MetaCyc, so a group may be only a fragment of its pathway.

- H2O + 2-Oxoglutaramate -> NH3 + 2-Oxoglutarate in the cytosol. 2-Oxoglutaramate amidohydrolase (EC 3.5.1.3), no gene assigned.
- NADPH + 2-Oxoglutarate + L-Glutamine + H+ -> NADP + 2 L-Glutamate in the cytosol. L-Glutamate:NADP+ oxidoreductase (transaminating) (EC 1.4.1.13), no gene assigned.
- ATP + NH3 + L-Glutamate -> ADP + Phosphate + L-Glutamine + H+ in the cytosol. L-Glutamate:ammonia ligase (ADP-forming) (EC 6.3.1.2), no gene assigned.
- H2O + L-Glutamine -> NH3 + L-Glutamate in the cytosol. L-Glutamine amidohydrolase (EC 3.5.1.2, 3.5.1.38, 6.3.5.5), no gene assigned.
- 2-Oxoglutarate + L-Alanine <-> Pyruvate + L-Glutamate in the cytosol. L-Alanine:2-oxoglutarate aminotransferase (EC 2.6.1.2), no gene assigned.
- 2-Oxoglutarate + L-Aspartate <-> L-Glutamate + Oxaloacetate in the cytosol. L-Aspartate:2-oxoglutarate aminotransferase (EC 2.6.1.1), no gene assigned.
- H2O + ATP + L-Aspartate + L-Glutamine -> PPi + AMP + L-Glutamate + L-Asparagine in the cytosol. L-aspartate:L-glutamine amido-ligase (AMP-forming) (EC 6.3.5.4), no gene assigned.
- H2O + L-Asparagine -> NH3 + L-Aspartate in the cytosol. L-Asparagine amidohydrolase (EC 3.5.1.1, 3.5.1.38), no gene assigned.
- H2O + O2 + L-Aspartate -> NH3 + H2O2 + Oxaloacetate in the cytosol. L-Aspartic acid:oxygen oxidoreductase (deaminating) (EC 1.4.3.2, 1.4.3.16), no gene assigned.
- ATP + NH3 + L-Aspartate -> PPi + AMP + L-Asparagine in the cytosol. L-Aspartate:ammonia ligase (AMP-forming) (EC 6.3.1.1), no gene assigned.
- ATP + L-Aspartate + Citrulline <-> PPi + AMP + L-Argininosuccinate in the cytosol. L-Citrulline:L-aspartate ligase (AMP-forming) (EC 6.3.4.5), no gene assigned.
- L-Argininosuccinate -> L-Arginine + Fumarate in the cytosol. N-(L-Argininosuccinate) arginie-lyase (EC 4.3.2.1), no gene assigned.
- L-Glutamine + D-fructose-6-phosphate -> L-Glutamate + D-Glucosamine phosphate in the cytosol. L-Glutamine:D-fructose-6-phosphate aminotransferase (hexose (EC 2.6.1.16), no gene assigned.
- NADPH + NH3 + 2-Oxoglutarate + H+ -> H2O + NADP + L-Glutamate in the cytosol. L-Glutamate:NADP+ oxidoreductase (deaminating) (EC 1.4.1.3, 1.4.1.4), no gene assigned.
- H2O + 2-Oxosuccinamate -> NH3 + Oxaloacetate in the cytosol. 2-Oxosuccinamate amidohydrolase (EC 3.5.1.3), no gene assigned.